A KEGG organism pathway
Organism: Corynebacterium marinum (Prokaryotes > Bacteria > Actinomycetota > Corynebacterium)
The steps and any description are KEGG's general ones. This genome's genes are matched to them by orthology.

Genes:
rpoB (B840_01795): DNA-directed RNA polymerase subunit beta [K03043; EC 2.7.7.6]
rpoC (B840_01800): DNA-directed RNA polymerase subunit beta' [K03046; EC 2.7.7.6]
rpoA (B840_02030): DNA-directed RNA polymerase subunit alpha [K03040; EC 2.7.7.6]
B840_06710: DNA-directed RNA polymerase subunit omega [K03060; EC 2.7.7.6]

This pathway is RNA polymerase - Corynebacterium marinum.
KEGG pathway cmq03020
Class: Genetic Information Processing > Transcription
